MapMan bin: Protein homeostasis > ubiquitin-proteasome system > ubiquitin-fold protein conjugation > RUB/NEDD8 conjugation (neddylation)
Species: Arabidopsis thaliana
Database: MapMan bin assignment (MapMan store resource 532)
Identifier: 19.2.2.3
Parent bin: Protein homeostasis > ubiquitin-proteasome system > ubiquitin-fold protein conjugation
Child terms with annotated genes: Protein homeostasis > ubiquitin-proteasome system > ubiquitin-fold protein conjugation > RUB/NEDD8 conjugation (neddylation) > ubiquitin-fold protein (RUB) (2); Protein homeostasis > ubiquitin-proteasome system > ubiquitin-fold protein conjugation > RUB/NEDD8 conjugation (neddylation) > RUB activating E1 heterodimer (3); Protein homeostasis > ubiquitin-proteasome system > ubiquitin-fold protein conjugation > RUB/NEDD8 conjugation (neddylation) > RUB conjugation E2 protein (RCE1) (2); Protein homeostasis > ubiquitin-proteasome system > ubiquitin-fold protein conjugation > RUB/NEDD8 conjugation (neddylation) > RUB ligase E3 activities (3)

Protein homeostasis > ubiquitin-proteasome system > ubiquitin-fold protein conjugation > RUB/NEDD8 conjugation (neddylation) > ubiquitin-fold protein (RUB) (2):
- RUB1 (uncharacterized protein)
- UBQ7 (ubiquitin 7)

Protein homeostasis > ubiquitin-proteasome system > ubiquitin-fold protein conjugation > RUB/NEDD8 conjugation (neddylation) > RUB activating E1 heterodimer (3):
AXL, AXR1, ECR1

Protein homeostasis > ubiquitin-proteasome system > ubiquitin-fold protein conjugation > RUB/NEDD8 conjugation (neddylation) > RUB conjugation E2 protein (RCE1) (2):
RCE1 AT2G18600

Protein homeostasis > ubiquitin-proteasome system > ubiquitin-fold protein conjugation > RUB/NEDD8 conjugation (neddylation) > RUB ligase E3 activities (3):
AT3G12760, AT3G42830, RBX1
